One subsystem of iAZ900 (YeastsModels), a genome-scale metabolic model of Saccharomyces cerevisiae S288C: 3 reactions.

1. 5 Formyltetrahydrofolate transport
   5 Formyltetrahydrofolate [extra_organism] ⇌ 5 Formyltetrahydrofolate [cytosol]

2. folic acid transport
   Folc acid e [extra_organism] ⇌ Folc acid c [cytosol]

3. R Mevalonate transport
   R Mevalonate [extra_organism] ⇌ R Mevalonate [cytosol]

Subsystem: Transport, Extracellular